Serine biosynthesis in Sinirhodobacter HNIBRBA609

Genome GCF_027594485.1 (Alphaproteobacteria); 4 of 4 orthologous groups present.

- SerA, Phosphoglycerate dehydrogenase (COG0111; EC 1.1.1.95): O5O51_RS03185 (WP_301654602.1, 311 aa), O5O51_RS13485 (WP_218628876.1, 531 aa)
- SerC, Phosphoserine aminotransferase (COG1932; EC 2.6.1.52): O5O51_RS13480 (WP_260012816.1, 381 aa)
- SerB, Phosphoserine phosphatase (COG0560; EC 3.1.3.3): O5O51_RS12895 (WP_301653993.1, 476 aa), O5O51_RS13475 (WP_301654047.1, 290 aa)
- GlyA, Glycine/serine hydroxymethyltransferase (COG0112; EC 2.1.2.1): O5O51_RS12370 (WP_301653943.1, 430 aa)
